C21-steroid hormone metabolism in Tyto alba

Class: Lipid metabolism. Proteins placed by automatic annotation (unreviewed entries).

Member: cholesterol monooxygenase (side-chain-cleaving) (EC 1.14.15.6). Genes: CYP11A1 (A0A1L6BX10)
  6 reduced [adrenodoxin] + cholesterol + 3 O2 + 6 H(+) = 4-methylpentanal + pregnenolone + 6 oxidized [adrenodoxin] + 4 H2O [RHEA:35739]
